Terpenoid backbone biosynthesis in Andreesenella acetica
Subsystem of KBase model GCF_001042715.1, a genome-scale metabolic model of Andreesenella acetica. It holds 12 reactions and 9 genes.
The model file names no subsystems; reactions are grouped by the subsystem or pathway that their identifiers have in BiGG, VMH, KEGG or MetaCyc, so a group may be only a fragment of its pathway.

reaction | equation | compartment | EC | gene rule | PMID
rxn04996_c0: dimethyallyl diphosphate:NADP+ oxidoreductase | NADPH + H+ + 1-Hydroxy-2-methyl-2-butenyl 4-diphosphate => H2O + NADP + DMAPP | cytosol | 1.17.1.2 | CACET_RS09520 | -
rxn01213_c0: Dimethylallyl-diphosphate:isopentenyl-diphosphate | Isopentenyldiphosphate + DMAPP => PPi + H+ + Geranyldiphosphate | cytosol | 2.5.1.1 | CACET_RS09045 | -
rxn01466_c0: Geranyl-diphosphate:isopentenyl-diphosphate geranyltrans-transferase | Isopentenyldiphosphate + Geranyldiphosphate => PPi + H+ + Farnesyldiphosphate | cytosol | 2.5.1.10 | CACET_RS09045 | -
rxn01486_c0: trans,trans-Farnesyl-diphosphate:isopentenyl-diphosphate farnesyltranstransferase | Isopentenyldiphosphate + Farnesyldiphosphate => PPi + H+ + Geranylgeranyl diphosphate | cytosol | 2.5.1.29 | CACET_RS07990 | -
rxn09345_c0: Undecaprenyl diphosphate synthase | 8 Isopentenyldiphosphate + Farnesyldiphosphate <=> 8 PPi + 8 H+ + Bactoprenyl diphosphate | cytosol | 2.5.1.31 | CACET_RS09750 and CACET_RS09480 | -
rxn03958_c0: 1-Deoxy-D-xylulose-5-phosphate isomeroreductase | NADP + 2-C-methyl-D-erythritol4-phosphate <=> NADPH + H+ + 1-deoxy-D-xylulose5-phosphate | cytosol | 1.1.1.267 | CACET_RS09740 | -
rxn08352_c0: 1-hydroxy-2-methyl-2-(E)-butenyl 4-diphosphate reductase (dmpp) | NADH + H+ + 1-Hydroxy-2-methyl-2-butenyl 4-diphosphate => H2O + NAD + DMAPP | cytosol | 1.17.1.2 | CACET_RS09520 | -
rxn08756_c0: isopentenyl-diphosphate:NAD+ oxidoreductase | NADH + H+ + 1-Hydroxy-2-methyl-2-butenyl 4-diphosphate => H2O + NAD + Isopentenyldiphosphate | cytosol | 1.17.1.2 | CACET_RS09520 | -
rxn03907_c0: CTP: 2-C-Methyl-D-erythritol 4-phosphate cytidylyltransferase | CTP + 2-C-methyl-D-erythritol4-phosphate <=> PPi + 4--cytidine5-diphospho-2-C-methyl-D-erythritol | cytosol | 2.7.7.60 | CACET_RS17780 | -
rxn03908_c0: ATP:4-(Cytidine 5'-diphospho)-2-C-methyl-D-erythritol 2-phosphotransferase | ATP + 4--cytidine5-diphospho-2-C-methyl-D-erythritol <=> ADP + H+ + 2-phospho-4--cytidine5-diphospho-2-C-methyl-D-erythritol | cytosol | 2.7.1.148 | CACET_RS18065 | -
rxn03910_c0: 2-Phospho-4-(cytidine 5'-diphospho)-2-C-methyl-D-erythritol CMP-lyase (cyclizing) | 2-phospho-4--cytidine5-diphospho-2-C-methyl-D-erythritol <=> CMP + 2-C-methyl-D-erythritol2-4-cyclodiphosphate | cytosol | 4.6.1.12 | CACET_RS17775 | -
rxn04113_c0: isopentenyl-diphosphate:NAD(P)+ oxidoreductase | NADPH + H+ + 1-Hydroxy-2-methyl-2-butenyl 4-diphosphate => H2O + NADP + Isopentenyldiphosphate | cytosol | 1.17.1.2 | CACET_RS09520 | -

Genes: CACET_RS09520, CACET_RS07990, CACET_RS09740, CACET_RS17775, CACET_RS18065, CACET_RS17780, CACET_RS09045, CACET_RS09750, CACET_RS09480